One subsystem of Gut microbiome atlas model msp_0117, a genome-scale metabolic model of Butyricimonas sp. Marseille-P4593 (metagenomic species pangenome msp_0117): 7 reactions.
The model file names no subsystems; reactions are grouped by the subsystem or pathway that their identifiers have in BiGG, VMH, KEGG or MetaCyc, so a group may be only a fragment of its pathway.

1. 5alpha-pregnane-3,20-dione:NADP+ 5-oxidoreductase, EC 1.3.1.30
   NADPH + H+ + Progesterone => NADP + 5alpha-Pregnane-3,20-dione  (cytosol)

2. Estrone 3-sulfate sulfohydrolase, EC 3.1.6.1
   H2O + Estrone 3-sulfate => Sulfate + H+ + Estrone  (cytosol)

3. Cortolone:NAD+ oxidoreductase, EC 1.1.1.53
   NADH + H+ + Urocortisone => NAD + Cortolone  (cytosol)

4. Cortol:NAD+ oxidoreductase, EC 1.1.1.53
   NADH + H+ + Urocortisol => NAD + Cortol  (cytosol)

5. 3alpha,20alpha,21-Trihydroxy-5beta-pregnane-11-one:NAD+, EC 1.1.1.53
   NADH + H+ + 5beta-Pregnane-3alpha,21-diol-11,20-dione => NAD + 3alpha,20alpha,21-Trihydroxy-5beta-pregnane-11-one  (cytosol)

6. Pregnanediol:NAD+ oxidoreductase, EC 1.1.1.53
   NADH + H+ + 3alpha-Hydroxy-5beta-pregnane-20-one => NAD + Diol  (cytosol)

7. 5alpha-Dihydrodeoxycorticosterone:NADP+ 5-oxidoreductase, EC 1.3.1.30
   NADPH + H+ + DOC <=> NADP + Allopregnane-21-ol-3,20-dione  (cytosol)

Subsystem: Steroid hormone biosynthesis